A KEGG organism pathway
Organism: Metarhizium robertsii (Eukaryotes > Fungi > Ascomycetes > Sordariomycetes)
Genes are placed on KEGG's reference pathway by orthology. The organism may not use every step.

[Genes]
* MAA_09155: chromatin assembly factor 1 subunit [K10752]

This pathway is Polycomb repressive complex - Metarhizium robertsii.
KEGG pathway maj03083
Class: Genetic Information Processing > Chromosome
